Menaquinone biosynthesis in Marinobacterium lutimaris

Class: Quinol/quinone metabolism. Proteins placed by automatic annotation (unreviewed entries).

Sub-pathway: menaquinol from 1,4-dihydroxy-2-naphthoate
Step 2 of 2: demethylmenaquinone methyltransferase (EC 2.1.1.163); 2-methoxy-6-polyprenyl-1,4-benzoquinol methylase (EC 2.1.1.201). Genes: ubiE (SAMN05444390_105276, A0A1H6DAZ1)
  a 2-demethylmenaquinol + S-adenosyl-L-methionine = a menaquinol + S-adenosyl-L-homocysteine + H(+) [RHEA:42640]
  a 2-methoxy-6-(all-trans-polyprenyl)benzene-1,4-diol + S-adenosyl-L-methionine = a 5-methoxy-2-methyl-3-(all-trans-polyprenyl)benzene-1,4-diol + S-adenosyl-L-homocysteine + H(+) [RHEA:28286]
